Organism: Flavobacterium urocaniciphilum. Proteins placed by automatic annotation (unreviewed entries).

Sub-pathway: 1-deoxy-D-xylulose 5-phosphate from D-glyceraldehyde 3-phosphate and pyruvate
Step 1 of 1: 1-deoxy-D-xylulose-5-phosphate synthase (EC 2.2.1.7). Genes: dxs (SAMN05444005_104230, A0A1H9CI99)
  D-glyceraldehyde 3-phosphate + pyruvate + H(+) = 1-deoxy-D-xylulose 5-phosphate + CO2 [RHEA:12605]

Pathway: 1-deoxy-D-xylulose 5-phosphate biosynthesis (metabolic intermediate biosynthesis) in Flavobacterium urocaniciphilum.
